Riboflavin biosynthesis in Sulfitobacter mediterraneus

Class: Cofactor biosynthesis. Proteins placed by automatic annotation (unreviewed entries).

Sub-pathway: 2-hydroxy-3-oxobutyl phosphate from D-ribulose 5-phosphate
Step 1 of 1: 3,4-dihydroxy-2-butanone-4-phosphate synthase (EC 4.1.99.12). Genes: ribB (PM02_13385, A0A061ST92)
  D-ribulose 5-phosphate = (2S)-2-hydroxy-3-oxobutyl phosphate + formate + H(+) [RHEA:18457]

Sub-pathway: 5-amino-6-(D-ribitylamino)uracil from GTP
Step 1 of 4: GTP cyclohydrolase II (EC 3.5.4.25). Genes: ribA (PM02_07590, A0A061SW02)
  GTP + 4 H2O = 2,5-diamino-6-hydroxy-4-(5-phosphoribosylamino)-pyrimidine + formate + 2 phosphate + 3 H(+) [RHEA:23704]
Step 2 of 4: diaminohydroxyphosphoribosylaminopyrimidine deaminase (EC 3.5.4.26); 5-amino-6-(5-phosphoribosylamino)uracil reductase (EC 1.1.1.193). Genes: PM02_13415 (A0A061SL82)
  2,5-diamino-6-hydroxy-4-(5-phosphoribosylamino)-pyrimidine + H2O + H(+) = 5-amino-6-(5-phospho-D-ribosylamino)uracil + NH4(+) [RHEA:21868]
  5-amino-6-(5-phospho-D-ribitylamino)uracil + NADP(+) = 5-amino-6-(5-phospho-D-ribosylamino)uracil + NADPH + H(+) [RHEA:17845]

Sub-pathway: riboflavin from 2-hydroxy-3-oxobutyl phosphate and 5-amino-6-(D-ribitylamino)uracil
Step 1 of 2: 6,7-dimethyl-8-ribityllumazine synthase (EC 2.5.1.78). Genes: ribH (PM02_13380, A0A061SST3), ribH (PM02_05565, A0A061SVU0)
  (2S)-2-hydroxy-3-oxobutyl phosphate + 5-amino-6-(D-ribitylamino)uracil = 6,7-dimethyl-8-(1-D-ribityl)lumazine + phosphate + 2 H2O + H(+) [RHEA:26152]
